Glycerolipid metabolism in Homo sapiens
Subsystem of HepG2 (ecModels, cell_lines), a genome-scale metabolic model of Homo sapiens. It holds 75 reactions and 40 genes.

1. HMR_0453, EC 1.1.1.1, 1.1.1.2, 1.1.1.21, 1.1.1.72
   glyceraldehyde + H+ + NADPH <=> glycerol + NADP+  (cytosol)
   Genes: AKR1B1 or AKR1A1 or ADH6 or ADH5 or AKR1B10 or ADH4

2. HMR_0456, EC 1.2.1.3
   glyceraldehyde + H2O + NAD+ => glycerate + H+ + NADH  (cytosol)
   Genes: ALDH3A2 or ALDH2 or ALDH1B1 or ALDH9A1 or ALDH7A1

3. HMR_0458, EC 1.1.1.1, 1.1.1.2, 1.1.1.21, 1.1.1.72
   glycerol + NADP+ => glyceraldehyde + H+ + NADPH  (mitochondria)
   Genes: AKR1B1 or AKR1A1 or ADH6 or ADH5 or AKR1B10 or ADH4

4. HMR_0459, EC 1.2.1.3
   glyceraldehyde + H2O + NAD+ => glycerate + H+ + NADH  (mitochondria)
   Genes: ALDH3A2 or ALDH2 or ALDH1B1 or ALDH9A1 or ALDH7A1

5. HMR_0486, EC 2.3.1.15
   lauroyl-CoA + sn-glycerol-3-phosphate => 1-acylglycerol-3P-laur + CoA  (cytosol)
   Genes: GPAM or GPAT3 or GPAT4

6. HMR_0487, EC 2.3.1.15
   sn-glycerol-3-phosphate + tridecanoyl-CoA => 1-acylglycerol-3P-tridec + CoA  (cytosol)
   Genes: GPAM or GPAT3 or GPAT4

7. HMR_0488, EC 2.3.1.15
   myristoyl-CoA + sn-glycerol-3-phosphate => 1-acylglycerol-3P-myrist + CoA  (cytosol)
   Genes: GPAM or GPAT3 or GPAT4

8. HMR_0489, EC 2.3.1.15
   (9E)-tetradecenoyl-CoA + sn-glycerol-3-phosphate => 1-acylglycerol-3P-9-tetrade + CoA  (cytosol)
   Genes: GPAM or GPAT3 or GPAT4

9. HMR_0490, EC 2.3.1.15
   (7Z)-tetradecenoyl-CoA + sn-glycerol-3-phosphate => 1-acylglycerol-3P-7-tetrade + CoA  (cytosol)
   Genes: GPAM or GPAT3 or GPAT4

10. HMR_0491, EC 2.3.1.15
   5-tetradecenoyl-CoA + sn-glycerol-3-phosphate => 1-acylglycerol-3P-5-tetrade + CoA  (cytosol)
   Genes: GPAM or GPAT3 or GPAT4

11. HMR_0492, EC 2.3.1.15
   pentadecanoyl-CoA + sn-glycerol-3-phosphate => 1-acylglycerol-3P-pentade + CoA  (cytosol)
   Genes: GPAM or GPAT3 or GPAT4

12. HMR_0493, EC 2.3.1.15
   palmitoyl-CoA + sn-glycerol-3-phosphate => 1-acylglycerol-3P-palm + CoA  (cytosol)
   Genes: GPAM or GPAT3 or GPAT4

13. HMR_0494, EC 2.3.1.15
   palmitoleoyl-CoA + sn-glycerol-3-phosphate => 1-acylglycerol-3P-palmn + CoA  (cytosol)
   Genes: GPAM or GPAT3 or GPAT4

14. HMR_0495, EC 2.3.1.15
   7-hexadecenoyl-CoA + sn-glycerol-3-phosphate => 1-acylglycerol-3P-7-hexade + CoA  (cytosol)
   Genes: GPAM or GPAT3 or GPAT4

15. HMR_0496, EC 2.3.1.15
   heptadecanoyl-CoA + sn-glycerol-3-phosphate => 1-acylglycerol-3P-heptade + CoA  (cytosol)
   Genes: GPAM or GPAT3 or GPAT4

16. HMR_0497, EC 2.3.1.15
   (10Z)-heptadecenoyl-CoA + sn-glycerol-3-phosphate => 1-acylglycerol-3P-10-heptade + CoA  (cytosol)
   Genes: GPAM or GPAT3 or GPAT4

17. HMR_0498, EC 2.3.1.15
   9-heptadecenoyl-CoA + sn-glycerol-3-phosphate => 1-acylglycerol-3P-9-heptade + CoA  (cytosol)
   Genes: GPAM or GPAT3 or GPAT4

18. HMR_0499, EC 2.3.1.15
   sn-glycerol-3-phosphate + stearoyl-CoA => 1-acylglycerol-3P-stea + CoA  (cytosol)
   Genes: GPAM or GPAT3 or GPAT4

19. HMR_0500, EC 2.3.1.15
   (13Z)-octadecenoyl-CoA + sn-glycerol-3-phosphate => 1-acylglycerol-3P-13-octade + CoA  (cytosol)
   Genes: GPAM or GPAT3 or GPAT4

20. HMR_0501, EC 2.3.1.15
   cis-vaccenoyl-CoA + sn-glycerol-3-phosphate => 1-acylglycerol-3P-cis-vac + CoA  (cytosol)
   Genes: GPAM or GPAT3 or GPAT4

21. HMR_0502, EC 2.3.1.15
   oleoyl-CoA + sn-glycerol-3-phosphate => 1-acylglycerol-3P-ol + CoA  (cytosol)
   Genes: GPAM or GPAT3 or GPAT4

22. HMR_0503, EC 2.3.1.15
   (9E)-octadecenoyl-CoA + sn-glycerol-3-phosphate => 1-acylglycerol-3P-9-octade + CoA  (cytosol)
   Genes: GPAM or GPAT3 or GPAT4

23. HMR_0504, EC 2.3.1.15
   (7Z)-octadecenoyl-CoA + sn-glycerol-3-phosphate => 1-acylglycerol-3P-7-octade + CoA  (cytosol)
   Genes: GPAM or GPAT3 or GPAT4

24. HMR_0505, EC 2.3.1.15
   (6Z,9Z)-octadecadienoyl-CoA + sn-glycerol-3-phosphate => 1-acylglycerol-3P-6,9-octa + CoA  (cytosol)
   Genes: GPAM or GPAT3 or GPAT4

25. HMR_0506, EC 2.3.1.15
   nonadecanoyl-CoA + sn-glycerol-3-phosphate => 1-acylglycerol-3P-nanode + CoA  (cytosol)
   Genes: GPAM or GPAT3 or GPAT4

26. HMR_0507, EC 2.3.1.15
   eicosanoyl-CoA + sn-glycerol-3-phosphate => 1-acylglycerol-3P-eico + CoA  (cytosol)
   Genes: GPAM or GPAT3 or GPAT4

27. HMR_0508, EC 2.3.1.15
   (13Z)-eicosenoyl-CoA + sn-glycerol-3-phosphate => 1-acylglycerol-3P-13-eicose + CoA  (cytosol)
   Genes: GPAM or GPAT3 or GPAT4

28. HMR_0509, EC 2.3.1.15
   (11Z)-eicosenoyl-CoA + sn-glycerol-3-phosphate => 1-acylglycerol-3P-11-eico + CoA  (cytosol)
   Genes: GPAM or GPAT3 or GPAT4

29. HMR_0510, EC 2.3.1.15
   9-eicosenoyl-CoA + sn-glycerol-3-phosphate => 1-acylglycerol-3P-9-eicose + CoA  (cytosol)
   Genes: GPAM or GPAT3 or GPAT4

30. HMR_0511, EC 2.3.1.15
   (8Z,11Z)-eicosadienoyl-CoA + sn-glycerol-3-phosphate => 1-acylglycerol-3P-8,11-eico + CoA  (cytosol)
   Genes: GPAM or GPAT3 or GPAT4

31. HMR_0512, EC 2.3.1.15
   (5Z,8Z,11Z)-eicosatrienoyl-CoA + sn-glycerol-3-phosphate => 1-acylglycerol-3P-5,8,11-eico + CoA  (cytosol)
   Genes: GPAM or GPAT3 or GPAT4

32. HMR_0513, EC 2.3.1.15
   heneicosanoyl-CoA + sn-glycerol-3-phosphate => 1-acylglycerol-3P-heneico + CoA  (cytosol)
   Genes: GPAM or GPAT3 or GPAT4

33. HMR_0514, EC 2.3.1.15
   docosanoyl-CoA + sn-glycerol-3-phosphate => 1-acylglycerol-3P-docosa + CoA  (cytosol)
   Genes: GPAM or GPAT3 or GPAT4

34. HMR_0515, EC 2.3.1.15
   (13Z)-docosenoyl-CoA + sn-glycerol-3-phosphate => 1-acylglycerol-3P-13-docose + CoA  (cytosol)
   Genes: GPAM or GPAT3 or GPAT4

35. HMR_0516, EC 2.3.1.15
   (11Z)-docosenoyl-CoA + sn-glycerol-3-phosphate => 1-acylglycerol-3P-11-docose + CoA  (cytosol)
   Genes: GPAM or GPAT3 or GPAT4

36. HMR_0517, EC 2.3.1.15
   sn-glycerol-3-phosphate + tricosanoyl-CoA => 1-acylglycerol-3P-trico + CoA  (cytosol)
   Genes: GPAM or GPAT3 or GPAT4

37. HMR_0518, EC 2.3.1.15
   sn-glycerol-3-phosphate + tetracosanoyl-CoA => 1-acylglycerol-3P-tetraco + CoA  (cytosol)
   Genes: GPAM or GPAT3 or GPAT4

38. HMR_0519, EC 2.3.1.15
   (15Z)-tetracosenoyl-CoA + sn-glycerol-3-phosphate => 1-acylglycerol-3P-15-tetra + CoA  (cytosol)
   Genes: GPAM or GPAT3 or GPAT4

39. HMR_0520, EC 2.3.1.15
   hexacosanoyl-CoA + sn-glycerol-3-phosphate => 1-acylglycerol-3P-hexacosa + CoA  (cytosol)
   Genes: GPAM or GPAT3 or GPAT4

40. HMR_0521, EC 2.3.1.15
   hexacosenoyl-CoA + sn-glycerol-3-phosphate => 1-acylglycerol-3P-hexecose + CoA  (cytosol)
   Genes: GPAM or GPAT3 or GPAT4

41. HMR_0522, EC 2.3.1.15
   linolenoyl-CoA + sn-glycerol-3-phosphate => 1-acylglycerol-3P-linolen + CoA  (cytosol)
   Genes: GPAM or GPAT3 or GPAT4

42. HMR_0523, EC 2.3.1.15
   (6Z,9Z,12Z,15Z)-octadecatetraenoyl-CoA + sn-glycerol-3-phosphate => 1-acylglycerol-3P-6,9,12,15-octa + CoA  (cytosol)
   Genes: GPAM or GPAT3 or GPAT4

43. HMR_0524, EC 2.3.1.15
   (8Z,11Z,14Z,17Z)-eicosatetraenoyl-CoA + sn-glycerol-3-phosphate => 1-acylglycerol-3P-8,11,14,17-eico + CoA  (cytosol)
   Genes: GPAM or GPAT3 or GPAT4

44. HMR_0525, EC 2.3.1.15
   (5Z,8Z,11Z,14Z,17Z)-eicosapentaenoyl-CoA + sn-glycerol-3-phosphate => 1-acylglycerol-3P-5,8,11,14,17-eico + CoA  (cytosol)
   Genes: GPAM or GPAT3 or GPAT4

45. HMR_0526, EC 2.3.1.15
   (7Z,10Z,13Z,16Z,19Z)-docosapentaenoyl-CoA + sn-glycerol-3-phosphate => 1-acylglycerol-3P-7,10,13,16,19-docosa + CoA  (cytosol)
   Genes: GPAM or GPAT3 or GPAT4

46. HMR_0527, EC 2.3.1.15
   (9Z,12Z,15Z,18Z,21Z)-tetracosapentaenoyl-CoA + sn-glycerol-3-phosphate => 1-acylglycerol-3P-9,12,15,18,21-tetra + CoA  (cytosol)
   Genes: GPAM or GPAT3 or GPAT4

47. HMR_0528, EC 2.3.1.15
   (6Z,9Z,12Z,15Z,18Z,21Z)-tetracosahexaenoyl-CoA + sn-glycerol-3-phosphate => 1-acylglycerol-3P-6,9,12,15,18,21-tetra + CoA  (cytosol)
   Genes: GPAM or GPAT3 or GPAT4

48. HMR_0529, EC 2.3.1.15
   (4Z,7Z,10Z,13Z,16Z,19Z)-docosahexaenoyl-CoA + sn-glycerol-3-phosphate => 1-acylglycerol-3P-4,7,10,13,16,19-doco + CoA  (cytosol)
   Genes: GPAM or GPAT3 or GPAT4

49. HMR_0530, EC 2.3.1.15
   (11Z,14Z,17Z)-eicosatrienoyl-CoA + sn-glycerol-3-phosphate => 1-acylglycerol-3P-11,14,17-eico + CoA  (cytosol)
   Genes: GPAM or GPAT3 or GPAT4

50. HMR_0531, EC 2.3.1.15
   13,16,19-docosatrienoyl-CoA + sn-glycerol-3-phosphate => 1-acylglycerol-3P-13,16,19-doco + CoA  (cytosol)
   Genes: GPAM or GPAT3 or GPAT4

51. HMR_0532, EC 2.3.1.15
   10,13,16,19-docosatetraenoyl-CoA + sn-glycerol-3-phosphate => 1-acylglycerol-3P-10,13,16,19-doco + CoA  (cytosol)
   Genes: GPAM or GPAT3 or GPAT4

52. HMR_0533, EC 2.3.1.15
   12,15,18,21-tetracosatetraenoyl-CoA + sn-glycerol-3-phosphate => 1-acylglycerol-3P-12,15,18,21-tetra + CoA  (cytosol)
   Genes: GPAM or GPAT3 or GPAT4

53. HMR_0534, EC 2.3.1.15
   linoleoyl-CoA + sn-glycerol-3-phosphate => 1-acylglycerol-3P-lin + CoA  (cytosol)
   Genes: GPAM or GPAT3 or GPAT4

54. HMR_0535, EC 2.3.1.15
   gamma-linolenoyl-CoA + sn-glycerol-3-phosphate => 1-acylglycerol-3P-gamma-lin + CoA  (cytosol)
   Genes: GPAM or GPAT3 or GPAT4

55. HMR_0536, EC 2.3.1.15
   dihomo-gamma-linolenoyl-CoA + sn-glycerol-3-phosphate => 1-acylglycerol-3P-dihomo-gamma + CoA  (cytosol)
   Genes: GPAM or GPAT3 or GPAT4

56. HMR_0537, EC 2.3.1.15
   arachidonyl-CoA + sn-glycerol-3-phosphate => 1-acylglycerol-3P-arach + CoA  (cytosol)
   Genes: GPAM or GPAT3 or GPAT4

57. HMR_0538, EC 2.3.1.15
   (7Z,10Z,13Z,16Z)-docosatetraenoyl-CoA + sn-glycerol-3-phosphate => 1-acylglycerol-3P-7,10,13,16-docosa + CoA  (cytosol)
   Genes: GPAM or GPAT3 or GPAT4

58. HMR_0539, EC 2.3.1.15
   (9Z,12Z,15Z,18Z)-tetracosatetraenoyl-CoA + sn-glycerol-3-phosphate => 1-acylglycerol-3P-9,12,15,18-tetraco + CoA  (cytosol)
   Genes: GPAM or GPAT3 or GPAT4

59. HMR_0540, EC 2.3.1.15
   (6Z,9Z,12Z,15Z,18Z)-tetracosapentaenoyl-CoA + sn-glycerol-3-phosphate => 1-acylglycerol-3P-6,9,12,15,18-tetraco + CoA  (cytosol)
   Genes: GPAM or GPAT3 or GPAT4

60. HMR_0541, EC 2.3.1.15
   (4Z,7Z,10Z,13Z,16Z)-docosapentaenoyl-CoA + sn-glycerol-3-phosphate => 1-acylglycerol-3P-4,7,10,13,16-docosa + CoA  (cytosol)
   Genes: GPAM or GPAT3 or GPAT4

61. HMR_0542, EC 2.3.1.15
   (11Z,14Z)-eicosadienoyl-CoA + sn-glycerol-3-phosphate => 1-acylglycerol-3P-11,14-eicosa + CoA  (cytosol)
   Genes: GPAM or GPAT3 or GPAT4

62. HMR_0543, EC 2.3.1.15
   (13Z,16Z)-docosadienoyl-CoA + sn-glycerol-3-phosphate => 1-acylglycerol-3P-13,16-docosa + CoA  (cytosol)
   Genes: GPAM or GPAT3 or GPAT4

63. HMR_0544, EC 2.3.1.15
   10,13,16-docosatrienoyl-CoA + sn-glycerol-3-phosphate => 1-acylglycerol-3P-10,13,16-docosa + CoA  (cytosol)
   Genes: GPAM or GPAT3 or GPAT4

64. HMR_0673, EC 2.7.1.94
   1-acylglycerol-LD-TG1 pool + ATP => 1-acylglycerol-3P-LD-TG1 pool + ADP  (cytosol)
   Genes: AGK

65. HMR_0588, EC 2.3.1.51
   1-acylglycerol-3P-LD-TG1 pool + acyl-CoA-LD-TG2 pool => CoA + phosphatidate-LD-TAG pool  (cytosol)
   Genes: ABHD5 or AGPAT5 or AGPAT3 or AGPAT2 or LCLAT1 or AGPAT1

66. HMR_0596, EC 3.1.3.4
   H2O + phosphatidate-LD-TAG pool => 1,2-diacylglycerol-LD-TAG pool + Pi  (cytosol)
   Genes: PLPP1 or LPIN2 or PLPPR2 or LPIN3 or LPIN1 or PLPP5 or PLPP3

67. HMR_0674, EC 2.7.1.94
   1-acylglycerol-LD-PC pool + ATP => 1-acylglycerol-3P-LD-PC pool + ADP  (cytosol)
   Genes: AGK

68. HMR_0675, EC 2.7.1.94
   1-acylglycerol-LD-PE pool + ATP => 1-acylglycerol-3P-LD-PE pool + ADP  (cytosol)
   Genes: AGK

69. HMR_0676, EC 2.7.1.94
   1-acylglycerol-LD-PS pool + ATP => 1-acylglycerol-3P-LD-PS pool + ADP  (cytosol)
   Genes: AGK

70. HMR_0677, EC 2.7.1.94
   1-acylglycerol-LD-PI pool + ATP => 1-acylglycerol-3P-LD-PI pool + ADP  (cytosol)
   Genes: AGK

71. Acylglycerol Kinase (HMR_0678), EC 2.7.1.94
   1-acylglycerol-LD-SM pool + ATP => 1-acylglycerol-3P-LD-SM pool + ADP  (cytosol)
   Genes: AGK

72. HMR_4296, EC 4.2.3.2
   ethanolamine-phosphate + H2O => acetaldehyde + NH3 + Pi  (cytosol)
   Genes: ETNPPL

73. HMR_4390, EC 3.1.3.1
   DHAP + H2O <=> glycerone + Pi  (extracellular)
   Genes: ALPL

74. HMR_5254, EC 3.1.1.4
   H2O + PC-LD pool => 2-lysolecithin pool + fatty acid-LD-PC pool  (lysosome)
   Genes: PLA2G4C or PLA2G12A or PLA2G12B or JMJD7-PLA2G4B or PLA2G1B or PLAAT3 or PLA2G6 or PLA2G2A

75. HMR_7599, EC 2.7.8.1
   1-alkyl-2-acylglycerol + CDP-ethanolamine => 1-alkyl-2-acylglycerophosphoethanolamine + CMP  (cytosol)
   Genes: CEPT1 or SELENOI